Organism: Novosphingobium resinovorum. Proteins placed by automatic annotation (unreviewed entries).

Member: ribonucleoside-diphosphate reductase (EC 1.17.4.1). Genes: BES08_10475 (A0A031JUT2), BES08_07130 (A0A1D8A3A4), BES08_15630 (A0A1D8A7E6)
  a 2'-deoxyribonucleoside 5'-diphosphate + [thioredoxin]-disulfide + H2O = a ribonucleoside 5'-diphosphate + [thioredoxin]-dithiol [RHEA:23252]

Pathway: DNA replication (genetic information processing) in Novosphingobium resinovorum.
